Pathway: Sulfur metabolism - Pieris rapae (cabbage white)
KEGG pathway prap00920
Organism: Pieris rapae (cabbage white) (Eukaryotes > Animals > Insects > Lepidoptera)
The steps and any description are KEGG's general ones. This genome's genes are matched to them by orthology.
Class: Metabolism > Energy metabolism

Sulfur is an essential element for life and the metabolism of organic sulfur compounds plays an important role in the global sulfur cycle. Sulfur occurs in various oxidation states ranging from +6 in sulfate to -2 in sulfide (H2S). Sulfate reduction can occur in both an energy consuming assimilatory pathway and an energy producing dissimilatory pathway. The assimilatory pathway, which is found in a wide range of organisms, produces reduced sulfur compounds for the biosynthesis of S-containing amino acids and does not lead to direct excretion of sulfide. In the dissimilatory pathway, which is restricted to obligatory anaerobic bacterial and archaeal lineages, sulfate (or sulfur) is the terminal electron acceptor of the respiratory chain producing large quantities of inorganic sulfide. Both pathways start from the activation of sulfate by reaction with ATP to form adenylyl sulfate (APS). In the assimilatory pathway APS is converted to 3'-phosphoadenylyl sulfate (PAPS) and then reduced to sulfite, and sulfite is further reduced to sulfide by the assimilatory sulfite reductase. In the dissimilatory pathway APS is directly reduced to sulfite, and sulfite is further reduced to sulfide by the dissimilatory sulfite reductase. The capacity for oxidation of sulfur is quite widespread among bacteria and archaea, comprising phototrophs and chemolithoautotrophs. The SOX (sulfur-oxidation) system is a well-known sulfur oxidation pathway and is found in both photosynthetic and non-photosynthetic sulfur-oxidizing bacteria. Green sulfur bacteria and purple sulfur bacteria carry out anoxygenic photosynthesis with reduced sulfur compounds such as sulfide and elemental sulfur, as well as thiosulfate (in some species with the SOX system), as the electron donor for photoautotrophic growth. In some chemolithoautotrophic sulfur oxidizers (such as Thiobacillus denitrificans), it has been suggested that dissimilatory sulfur reduction enzymes operate in the reverse direction, forming a sulfur oxidation pathway from sulfite to APS and then to sulfate.

## Reactions
  Sulfate <=> Adenylyl sulfate. ATP + Sulfate <=> Diphosphate + Adenylyl sulfate (R00529, EC 2.7.7.4). Catalysed by 3'-phosphoadenosine 5'-phosphosulfate synthase: Papss (110997477).
  Adenylyl sulfate => 3'-Phosphoadenylyl sulfate. ATP + Adenylyl sulfate <=> ADP + 3'-Phosphoadenylyl sulfate (R00509, EC 2.7.1.25). Catalysed by 3'-phosphoadenosine 5'-phosphosulfate synthase: Papss.
  O-Acetyl-L-serine + Hydrogen sulfide => L-Cysteine. O-Acetyl-L-serine + Hydrogen sulfide <=> L-Cysteine + Acetate (R00897, EC 2.5.1.47). Catalysed by cysteine synthase: 111003052, 110998030, 110998794.
  3'-Phosphoadenylyl sulfate => Adenylyl sulfate. 3'-Phosphoadenylyl sulfate + H2O <=> Adenylyl sulfate + Orthophosphate (R00508, EC 3.1.3.7). Catalysed by 3'(2'), 5'-bisphosphate nucleotidase: 110997490; Golgi-resident PAP phosphatase: 111003487.
  Sulfite => Sulfate. Sulfite + Oxygen + H2O <=> Sulfate + Hydrogen peroxide (R00533, EC 1.8.3.1). Catalysed by sulfite oxidase: shop (110993692).
  Hydrogen sulfide => S-Sulfanylglutathione. Hydrogen sulfide + Glutathione + Quinone <=> S-Sulfanylglutathione + Hydroquinone (R11929, EC 1.8.5.8). Catalysed by eukaryotic sulfide quinone oxidoreductase: Sqor (111000149), 111000150.
  S-Sulfanylglutathione => Sulfite. S-Sulfanylglutathione + Oxygen + H2O <=> Glutathione + Sulfite (R08678, EC 1.13.11.18). Catalysed by sulfur dioxygenase: sprt (110999564), 110995493.
  Methanethiol => Hydrogen sulfide. Methanethiol + Oxygen + H2O <=> Hydrogen sulfide + Formaldehyde + Hydrogen peroxide (R01851, EC 1.8.3.4). Catalysed by methanethiol oxidase: 111003097.
